ARL6: predicted functional interactions
Reactome functional interaction network. Organism: Homo sapiens.

- ARL6 has a predicted functional interaction (classifier score) with ARL13B (0.90).